Organism: Hydrococcus rivularis NIES-593. Proteins placed by automatic annotation (unreviewed entries).

Sub-pathway: UDP-alpha-D-glucuronate from UDP-alpha-D-glucose
Step 1 of 1: UDP-glucose 6-dehydrogenase (EC 1.1.1.22). Genes: NIES593_15610 (A0A1U7HD00)
  UDP-alpha-D-glucose + 2 NAD(+) + H2O = UDP-alpha-D-glucuronate + 2 NADH + 3 H(+) [RHEA:23596]

Pathway: UDP-alpha-D-glucuronate biosynthesis (nucleotide-sugar biosynthesis) in Hydrococcus rivularis NIES-593.
